Isopentenyl diphosphate biosynthesis via DXP pathway in Actinomycetospora corticicola

Class: Isoprenoid biosynthesis. Proteins placed by automatic annotation (unreviewed entries).

Sub-pathway: isopentenyl diphosphate from 1-deoxy-D-xylulose 5-phosphate
Step 1 of 6: 1-deoxy-D-xylulose-5-phosphate reductoisomerase (EC 1.1.1.267). Genes: dxr (BJ983_002640, A0A7Y9DVZ8)
  2-C-methyl-D-erythritol 4-phosphate + NADP(+) = 1-deoxy-D-xylulose 5-phosphate + NADPH + H(+) [RHEA:13717]
Step 2 of 6: 2-C-methyl-D-erythritol 4-phosphate cytidylyltransferase (EC 2.7.7.60). Genes: ispD (BJ983_005252, A0A7Y9E153)
  2-C-methyl-D-erythritol 4-phosphate + CTP + H(+) = 4-CDP-2-C-methyl-D-erythritol + diphosphate [RHEA:13429]
Step 3 of 6: 4-(cytidine 5'-diphospho)-2-C-methyl-D-erythritol kinase (EC 2.7.1.148). Genes: ispE (BJ983_003671, A0A7Y9J7M9)
  4-CDP-2-C-methyl-D-erythritol + ATP = 4-CDP-2-C-methyl-D-erythritol 2-phosphate + ADP + H(+) [RHEA:18437]
Step 4 of 6: 2-C-methyl-D-erythritol 2,4-cyclodiphosphate synthase (EC 4.6.1.12). Genes: ispF (BJ983_005253, A0A7Y9E185)
  4-CDP-2-C-methyl-D-erythritol 2-phosphate = 2-C-methyl-D-erythritol 2,4-cyclic diphosphate + CMP [RHEA:23864]
Step 5 of 6: (E)-4-hydroxy-3-methylbut-2-enyl-diphosphate synthase (flavodoxin) (EC 1.17.7.3). Genes: ispG (BJ983_002638, A0A7Y9DW50)
  (2E)-4-hydroxy-3-methylbut-2-enyl diphosphate + oxidized [flavodoxin] + H2O + 2 H(+) = 2-C-methyl-D-erythritol 2,4-cyclic diphosphate + reduced [flavodoxin] [RHEA:43604]
Step 6 of 6: 4-hydroxy-3-methylbut-2-enyl diphosphate reductase (EC 1.17.7.4). Genes: ispH (BJ983_005450, A0A7Y9E1C0)
  dimethylallyl diphosphate + 2 oxidized [2Fe-2S]-[ferredoxin] + H2O = (2E)-4-hydroxy-3-methylbut-2-enyl diphosphate + 2 reduced [2Fe-2S]-[ferredoxin] + 2 H(+) [RHEA:24825]
  isopentenyl diphosphate + 2 oxidized [2Fe-2S]-[ferredoxin] + H2O = (2E)-4-hydroxy-3-methylbut-2-enyl diphosphate + 2 reduced [2Fe-2S]-[ferredoxin] + 2 H(+) [RHEA:24488]
